Organism: Neorhizobium lilium. Proteins placed by automatic annotation (unreviewed entries).

Sub-pathway: UDP-alpha-D-glucuronate from UDP-alpha-D-glucose
Step 1 of 1: UDP-glucose 6-dehydrogenase (EC 1.1.1.22). Genes: EPK99_18905 (A0A444LD40)
  UDP-alpha-D-glucose + 2 NAD(+) + H2O = UDP-alpha-D-glucuronate + 2 NADH + 3 H(+) [RHEA:23596]

Pathway: UDP-alpha-D-glucuronate biosynthesis (nucleotide-sugar biosynthesis) in Neorhizobium lilium.
